Organism: Solanum pennellii
Source: PlantRegMap
Method: promoter scan with the factor's binding motif, no further support

Genes with the motif in their promoter (1585):
Sopen00g001220 Sopen00g002240 Sopen00g002420 Sopen00g002790 Sopen00g003110 Sopen00g003340 Sopen00g003360 Sopen00g003450 Sopen00g003610 Sopen00g003910 Sopen00g004250 Sopen00g004420 Sopen00g005690 Sopen00g006130 Sopen00g006160 Sopen00g006560 Sopen00g006680 Sopen00g006970 Sopen00g006980 Sopen00g006990 Sopen00g008050 Sopen00g008980 Sopen00g009360 Sopen00g010070 Sopen00g010650
Sopen00g012800 Sopen00g012920 Sopen00g013350 Sopen00g013430 Sopen00g013560 Sopen00g014090 Sopen00g014250 Sopen01g001130 Sopen01g001660 Sopen01g001840 Sopen01g001930 Sopen01g002040 Sopen01g002140 Sopen01g002330 Sopen01g002420 Sopen01g002440 Sopen01g002550 Sopen01g002670 Sopen01g002690 Sopen01g003070 Sopen01g003080 Sopen01g003480 Sopen01g003510 Sopen01g003540 Sopen01g003680
Sopen01g003770 Sopen01g004170 Sopen01g004330 Sopen01g004410 Sopen01g004450 Sopen01g004470 Sopen01g005050 Sopen01g005640 Sopen01g005800 Sopen01g005930 Sopen01g006320 Sopen01g006350 Sopen01g006400 Sopen01g006420 Sopen01g006520 Sopen01g006580 Sopen01g006930 Sopen01g007510 Sopen01g007650 Sopen01g007680 Sopen01g007700 Sopen01g007900 Sopen01g007990 Sopen01g008140 Sopen01g008190
Sopen01g008210 Sopen01g008310 Sopen01g009390 Sopen01g010160 Sopen01g010440 Sopen01g010730 Sopen01g010890 Sopen01g011080 Sopen01g011700 Sopen01g012450 Sopen01g012560 Sopen01g012720 Sopen01g012870 Sopen01g013710 Sopen01g015020 Sopen01g015150 Sopen01g015260 Sopen01g015450 Sopen01g015670 Sopen01g016860 Sopen01g016880 Sopen01g017580 Sopen01g017640 Sopen01g017850 Sopen01g018270
Sopen01g018300 Sopen01g018380 Sopen01g018560 Sopen01g019050 Sopen01g020120 Sopen01g020130 Sopen01g020460 Sopen01g020720 Sopen01g020780 Sopen01g021170 Sopen01g021180 Sopen01g021520 Sopen01g021650 Sopen01g021770 Sopen01g022080 Sopen01g022390 Sopen01g022530 Sopen01g022680 Sopen01g022850 Sopen01g023080 Sopen01g023910 Sopen01g024050 Sopen01g024260 Sopen01g024370 Sopen01g024840
Sopen01g025150 Sopen01g025310 Sopen01g025730 Sopen01g025740 Sopen01g025800 Sopen01g025890 Sopen01g025910 Sopen01g026280 Sopen01g026790 Sopen01g027320 Sopen01g027590 Sopen01g028680 Sopen01g028860 Sopen01g028910 Sopen01g029120 Sopen01g029130 Sopen01g029430 Sopen01g029670 Sopen01g029720 Sopen01g029840 Sopen01g029970 Sopen01g030110 Sopen01g030620 Sopen01g030630 Sopen01g030780
Sopen01g030790 Sopen01g031310 Sopen01g031630 Sopen01g031640 Sopen01g031700 Sopen01g031940 Sopen01g032300 Sopen01g032320 Sopen01g032410 Sopen01g032420 Sopen01g032570 Sopen01g032630 Sopen01g032990 Sopen01g033190 Sopen01g033540 Sopen01g033760 Sopen01g033790 Sopen01g033830 Sopen01g033870 Sopen01g034240 Sopen01g034530 Sopen01g034570 Sopen01g034910 Sopen01g035620 Sopen01g035660
Sopen01g036030 Sopen01g036310 Sopen01g036400 Sopen01g036680 Sopen01g036840 Sopen01g037100 Sopen01g037170 Sopen01g037520 Sopen01g037650 Sopen01g037660 Sopen01g037780 Sopen01g037890 Sopen01g038500 Sopen01g038850 Sopen01g038860 Sopen01g038990 Sopen01g039050 Sopen01g039100 Sopen01g039160 Sopen01g039410 Sopen01g039460 Sopen01g039630 Sopen01g039640 Sopen01g040350 Sopen01g040420
Sopen01g040920 Sopen01g040960 Sopen01g041560 Sopen01g041660 Sopen01g041700 Sopen01g042480 Sopen01g042650 Sopen01g042740 Sopen01g043350 Sopen01g043420 Sopen01g043900 Sopen01g044050 Sopen01g044330 Sopen01g044490 Sopen01g044730 Sopen01g044900 Sopen01g045350 Sopen01g045580 Sopen01g047650 Sopen01g047700 Sopen01g047900 Sopen01g047980 Sopen01g048120 Sopen01g048200 Sopen01g048210
Sopen01g048240 Sopen01g048660 Sopen01g048840 Sopen01g049280 Sopen01g049630 Sopen01g050240 Sopen01g050280 Sopen01g050840 Sopen01g050870 Sopen01g051260 Sopen01g051270 Sopen01g051330 Sopen01g051370 Sopen01g051530 Sopen01g051790 Sopen01g051910 Sopen01g051970 Sopen01g052060 Sopen01g052110 Sopen01g052270 Sopen01g052310 Sopen01g052350 Sopen01g052530 Sopen01g052720 Sopen01g053080
Sopen01g053120 Sopen01g053490 Sopen01g053500 Sopen01g053670 Sopen01g053760 Sopen01g053840 Sopen01g053950 Sopen01g053980 Sopen01g054070 Sopen02g001120 Sopen02g001320 Sopen02g001800 Sopen02g002280 Sopen02g002430 Sopen02g002530 Sopen02g002770 Sopen02g004240 Sopen02g004690 Sopen02g004710 Sopen02g005710 Sopen02g005730 Sopen02g006190 Sopen02g006420 Sopen02g006730 Sopen02g006770
Sopen02g007030 Sopen02g007040 Sopen02g007350 Sopen02g007900 Sopen02g008140 Sopen02g008380 Sopen02g008390 Sopen02g008870 Sopen02g008910 Sopen02g008960 Sopen02g009960 Sopen02g010170 Sopen02g010230 Sopen02g011120 Sopen02g011260 Sopen02g011790 Sopen02g012130 Sopen02g012200 Sopen02g012750 Sopen02g012970 Sopen02g013080 Sopen02g013090 Sopen02g013840 Sopen02g013890 Sopen02g014200
Sopen02g014220 Sopen02g014280 Sopen02g014330 Sopen02g014810 Sopen02g014970 Sopen02g015060 Sopen02g015360 Sopen02g015560 Sopen02g015920 Sopen02g016100 Sopen02g016120 Sopen02g016440 Sopen02g016490 Sopen02g016510 Sopen02g016790 Sopen02g017070 Sopen02g017140 Sopen02g017980 Sopen02g018080 Sopen02g018550 Sopen02g018600 Sopen02g018870 Sopen02g019210 Sopen02g019620 Sopen02g019920
Sopen02g020250 Sopen02g020270 Sopen02g020510 Sopen02g020750 Sopen02g021110 Sopen02g021380 Sopen02g022390 Sopen02g022990 Sopen02g023000 Sopen02g023020 Sopen02g023190 Sopen02g023240 Sopen02g023800 Sopen02g023870 Sopen02g023900 Sopen02g023950 Sopen02g023990 Sopen02g024060 Sopen02g024200 Sopen02g024300 Sopen02g024430 Sopen02g024790 Sopen02g024850 Sopen02g024880 Sopen02g025120
Sopen02g025270 Sopen02g025340 Sopen02g025350 Sopen02g025530 Sopen02g025600 Sopen02g026050 Sopen02g026140 Sopen02g027180 Sopen02g027320 Sopen02g027450 Sopen02g027890 Sopen02g028900 Sopen02g029130 Sopen02g029350 Sopen02g029850 Sopen02g029870 Sopen02g030180 Sopen02g030280 Sopen02g030610 Sopen02g030750 Sopen02g030980 Sopen02g031150 Sopen02g031430 Sopen02g031510 Sopen02g031570
Sopen02g031610 Sopen02g031630 Sopen02g031960 Sopen02g032490 Sopen02g032640 Sopen02g032780 Sopen02g033290 Sopen02g033880 Sopen02g034100 Sopen02g034510 Sopen02g034680 Sopen02g035040 Sopen02g035360 Sopen02g035830 Sopen02g036010 Sopen02g036460 Sopen02g036470 Sopen02g036570 Sopen02g036720 Sopen02g036790 Sopen02g037370 Sopen02g037640 Sopen02g037680 Sopen02g037780 Sopen02g037810
Sopen02g038050 Sopen02g038260 Sopen02g038310 Sopen02g038810 Sopen02g039040 Sopen02g039190 Sopen03g001010 Sopen03g001330 Sopen03g001500 Sopen03g001780 Sopen03g001790 Sopen03g002810 Sopen03g002950 Sopen03g003210 Sopen03g003240 Sopen03g003330 Sopen03g003740 Sopen03g004060 Sopen03g004480 Sopen03g004620 Sopen03g004650 Sopen03g004700 Sopen03g004820 Sopen03g005060 Sopen03g005160
Sopen03g005430 Sopen03g005470 Sopen03g005490 Sopen03g005650 Sopen03g005700 Sopen03g006570 Sopen03g006590 Sopen03g006810 Sopen03g006860 Sopen03g007350 Sopen03g007390 Sopen03g007590 Sopen03g007830 Sopen03g008080 Sopen03g008300 Sopen03g008380 Sopen03g008590 Sopen03g009360 Sopen03g010130 Sopen03g011350 Sopen03g012060 Sopen03g012180 Sopen03g013270 Sopen03g013300 Sopen03g013610
Sopen03g013680 Sopen03g014250 Sopen03g016280 Sopen03g016890 Sopen03g017520 Sopen03g017740 Sopen03g018180 Sopen03g018210 Sopen03g018350 Sopen03g018630 Sopen03g018970 Sopen03g020190 Sopen03g020430 Sopen03g021040 Sopen03g021070 Sopen03g021580 Sopen03g021590 Sopen03g021620 Sopen03g021640 Sopen03g021690 Sopen03g021820 Sopen03g022170 Sopen03g022380 Sopen03g022420 Sopen03g022590
Sopen03g022710 Sopen03g022820 Sopen03g023290 Sopen03g023300 Sopen03g023940 Sopen03g024200 Sopen03g024870 Sopen03g025210 Sopen03g025320 Sopen03g025500 Sopen03g025620 Sopen03g026040 Sopen03g026050 Sopen03g026170 Sopen03g027120 Sopen03g027220 Sopen03g027300 Sopen03g027400 Sopen03g027570 Sopen03g027680 Sopen03g027720 Sopen03g028040 Sopen03g028200 Sopen03g028520 Sopen03g029210
Sopen03g029480 Sopen03g030250 Sopen03g030600 Sopen03g030750 Sopen03g030760 Sopen03g030830 Sopen03g031010 Sopen03g031180 Sopen03g031340 Sopen03g031880 Sopen03g032380 Sopen03g032670 Sopen03g032720 Sopen03g032910 Sopen03g032950 Sopen03g033040 Sopen03g033230 Sopen03g033420 Sopen03g033470 Sopen03g033500 Sopen03g033550 Sopen03g033710 Sopen03g033740 Sopen03g033860 Sopen03g034070
Sopen03g034080 Sopen03g034090 Sopen03g034200 Sopen03g034470 Sopen03g034660 Sopen03g034670 Sopen03g034750 Sopen03g034940 Sopen03g034970 Sopen03g035290 Sopen03g035320 Sopen03g035420 Sopen03g035480 Sopen03g035660 Sopen03g035810 Sopen03g035920 Sopen03g036180 Sopen03g036500 Sopen03g036560 Sopen03g036570 Sopen03g036590 Sopen03g036750 Sopen03g036780 Sopen03g036910 Sopen03g036920
Sopen03g036940 Sopen03g036960 Sopen03g037030 Sopen03g037260 Sopen03g037570 Sopen03g038300 Sopen03g038560 Sopen03g038880 Sopen03g039040 Sopen03g039630 Sopen03g039690 Sopen03g040160 Sopen03g040280 Sopen03g040360 Sopen03g040520 Sopen03g040620 Sopen03g040690 Sopen03g040830 Sopen03g040840 Sopen03g041030 Sopen03g041400 Sopen03g041480 Sopen03g041780 Sopen04g001250 Sopen04g001370
Sopen04g001580 Sopen04g001890 Sopen04g002190 Sopen04g002350 Sopen04g002550 Sopen04g003060 Sopen04g003350 Sopen04g003730 Sopen04g004110 Sopen04g004200 Sopen04g004310 Sopen04g004420 Sopen04g004440 Sopen04g005440 Sopen04g005590 Sopen04g005610 Sopen04g006180 Sopen04g006820 Sopen04g006920 Sopen04g007170 Sopen04g007290 Sopen04g007300 Sopen04g007740 Sopen04g007830 Sopen04g007850
Sopen04g008080 Sopen04g008090 Sopen04g008320 Sopen04g008390 Sopen04g008590 Sopen04g008600 Sopen04g009370 Sopen04g010040 Sopen04g011000 Sopen04g011180 Sopen04g011740 Sopen04g013140 Sopen04g013960 Sopen04g014260 Sopen04g014920 Sopen04g014940 Sopen04g014970 Sopen04g015170 Sopen04g015520 Sopen04g016380 Sopen04g016920 Sopen04g016940 Sopen04g017470 Sopen04g018150 Sopen04g018240
Sopen04g018430 Sopen04g019420 Sopen04g019880 Sopen04g019900 Sopen04g020190 Sopen04g020480 Sopen04g020560 Sopen04g021460 Sopen04g021710 Sopen04g021970 Sopen04g022010 Sopen04g022080 Sopen04g022220 Sopen04g022460 Sopen04g022550 Sopen04g023050 Sopen04g023070 Sopen04g023140 Sopen04g023660 Sopen04g023990 Sopen04g024170 Sopen04g024400 Sopen04g024690 Sopen04g024790 Sopen04g025320
Sopen04g025370 Sopen04g026260 Sopen04g026930 Sopen04g027060 Sopen04g027180 Sopen04g027300 Sopen04g027320 Sopen04g027470 Sopen04g027750 Sopen04g027970 Sopen04g027980 Sopen04g028560 Sopen04g028790 Sopen04g029080 Sopen04g029390 Sopen04g029970 Sopen04g030060 Sopen04g030400 Sopen04g030450 Sopen04g031050 Sopen04g031520 Sopen04g031620 Sopen04g031700 Sopen04g032050 Sopen04g032070
Sopen04g032080 Sopen04g032780 Sopen04g033340 Sopen04g033510 Sopen04g033570 Sopen04g033720 Sopen04g033820 Sopen04g034400 Sopen04g034450 Sopen04g034840 Sopen04g035090 Sopen04g035180 Sopen04g035370 Sopen04g035440 Sopen04g035670 Sopen04g035910 Sopen04g036080 Sopen04g036220 Sopen04g036230 Sopen05g001900 Sopen05g001990 Sopen05g002030 Sopen05g002080 Sopen05g002120 Sopen05g002170
Sopen05g003880 Sopen05g004360 Sopen05g004640 Sopen05g004870 Sopen05g004970 Sopen05g005230 Sopen05g005420 Sopen05g005630 Sopen05g005960 Sopen05g006270 Sopen05g007180 Sopen05g008320 Sopen05g008380 Sopen05g008560 Sopen05g008670 Sopen05g008970 Sopen05g009300 Sopen05g009350 Sopen05g009420 Sopen05g009590 Sopen05g009850 Sopen05g010570 Sopen05g010990 Sopen05g011210 Sopen05g011630
Sopen05g011880 Sopen05g011940 Sopen05g011970 Sopen05g012090 Sopen05g012640 Sopen05g013010 Sopen05g013390 Sopen05g013400 Sopen05g013860 Sopen05g014080 Sopen05g014430 Sopen05g014830 Sopen05g014870 Sopen05g014880 Sopen05g014910 Sopen05g015600 Sopen05g015730 Sopen05g016110 Sopen05g016130 Sopen05g016310 Sopen05g016480 Sopen05g016660 Sopen05g017620 Sopen05g018420 Sopen05g018430
Sopen05g018530 Sopen05g019030 Sopen05g019790 Sopen05g020260 Sopen05g020320 Sopen05g020700 Sopen05g021410 Sopen05g021850 Sopen05g022120 Sopen05g022860 Sopen05g023360 Sopen05g024000 Sopen05g024560 Sopen05g025080 Sopen05g025440 Sopen05g025500 Sopen05g025830 Sopen05g025970 Sopen05g026370 Sopen05g026630 Sopen05g026910 Sopen05g027400 Sopen05g027420 Sopen05g027430 Sopen05g027460
Sopen05g027850 Sopen05g027860 Sopen05g027920 Sopen05g028230 Sopen05g028240 Sopen05g028630 Sopen05g028650 Sopen05g029070 Sopen05g029250 Sopen05g029260 Sopen05g029330 Sopen05g030430 Sopen05g030460 Sopen05g030560 Sopen05g030770 Sopen05g030820 Sopen05g030960 Sopen05g031010 Sopen05g031130 Sopen05g031160 Sopen05g031310 Sopen05g031470 Sopen05g031480 Sopen05g031570 Sopen05g031610
Sopen05g031670 Sopen05g032030 Sopen05g032720 Sopen05g032830 Sopen05g032840 Sopen05g033050 Sopen05g033200 Sopen05g033460 Sopen05g034040 Sopen05g034120 Sopen05g034160 Sopen05g034190 Sopen05g034790 Sopen05g034860 Sopen06g001440 Sopen06g001690 Sopen06g002180 Sopen06g002190 Sopen06g002270 Sopen06g003270 Sopen06g003280 Sopen06g003580 Sopen06g004260 Sopen06g004270 Sopen06g004280
Sopen06g004390 Sopen06g004400 Sopen06g004410 Sopen06g004600 Sopen06g004620 Sopen06g004670 Sopen06g004910 Sopen06g005440 Sopen06g006340 Sopen06g006700 Sopen06g006800 Sopen06g006940 Sopen06g006970 Sopen06g007810 Sopen06g009130 Sopen06g009340 Sopen06g009540 Sopen06g010000 Sopen06g010980 Sopen06g011130 Sopen06g011320 Sopen06g011420 Sopen06g011430 Sopen06g011440 Sopen06g011680
Sopen06g011760 Sopen06g012100 Sopen06g012520 Sopen06g012810 Sopen06g012950 Sopen06g013200 Sopen06g013250 Sopen06g013980 Sopen06g014080 Sopen06g014700 Sopen06g014810 Sopen06g015130 Sopen06g015280 Sopen06g015420 Sopen06g015570 Sopen06g015630 Sopen06g016040 Sopen06g016450 Sopen06g016750 Sopen06g016830 Sopen06g017220 Sopen06g017370 Sopen06g018560 Sopen06g018710 Sopen06g018780
Sopen06g018850 Sopen06g018950 Sopen06g019160 Sopen06g019490 Sopen06g019550 Sopen06g019660 Sopen06g019790 Sopen06g020430 Sopen06g020450 Sopen06g020830 Sopen06g021030 Sopen06g021310 Sopen06g022090 Sopen06g022130 Sopen06g022290 Sopen06g022380 Sopen06g022410 Sopen06g022600 Sopen06g022840 Sopen06g023210 Sopen06g023240 Sopen06g023350 Sopen06g023360 Sopen06g023620 Sopen06g023630
Sopen06g023640 Sopen06g023870 Sopen06g024260 Sopen06g024350 Sopen06g024440 Sopen06g024570 Sopen06g024670 Sopen06g024710 Sopen06g025040 Sopen06g025240 Sopen06g025410 Sopen06g025750 Sopen06g026060 Sopen06g026360 Sopen06g026450 Sopen06g026530 Sopen06g026650 Sopen06g026970 Sopen06g027050 Sopen06g027180 Sopen06g027430 Sopen06g027620 Sopen06g027720 Sopen06g027770 Sopen06g027920
Sopen06g028210 Sopen06g028420 Sopen06g028550 Sopen06g029120 Sopen06g029170 Sopen06g029440 Sopen06g029570 Sopen06g029760 Sopen06g029900 Sopen06g030510 Sopen06g030560 Sopen06g031090 Sopen06g031190 Sopen06g031260 Sopen06g031280 Sopen06g031290 Sopen06g031660 Sopen06g031690 Sopen06g031730 Sopen06g031910 Sopen06g031930 Sopen06g032050 Sopen06g032230 Sopen06g032350 Sopen06g032400
Sopen06g032540 Sopen06g032700 Sopen06g032750 Sopen06g033160 Sopen06g033180 Sopen06g033270 Sopen06g033330 Sopen06g033430 Sopen06g033930 Sopen06g034610 Sopen06g034670 Sopen06g034850 Sopen06g035280 Sopen06g035510 Sopen07g001090 Sopen07g001470 Sopen07g001510 Sopen07g001600 Sopen07g001630 Sopen07g002740 Sopen07g002780 Sopen07g003150 Sopen07g003180 Sopen07g003190 Sopen07g003540
Sopen07g003560 Sopen07g003660 Sopen07g003840 Sopen07g004330 Sopen07g004420 Sopen07g004490 Sopen07g004500 Sopen07g004740 Sopen07g004810 Sopen07g005730 Sopen07g005890 Sopen07g005910 Sopen07g006060 Sopen07g006300 Sopen07g006450 Sopen07g006460 Sopen07g006740 Sopen07g006790 Sopen07g006850 Sopen07g007020 Sopen07g007160 Sopen07g007980 Sopen07g008740 Sopen07g008770 Sopen07g008860
Sopen07g009840 Sopen07g010160 Sopen07g010440 Sopen07g010810 Sopen07g011190 Sopen07g011270 Sopen07g013880 Sopen07g013920 Sopen07g014520 Sopen07g016320 Sopen07g016670 Sopen07g017720 Sopen07g018920 Sopen07g019800 Sopen07g020460 Sopen07g020490 Sopen07g020780 Sopen07g021100 Sopen07g021790 Sopen07g021830 Sopen07g021900 Sopen07g022100 Sopen07g022320 Sopen07g022840 Sopen07g023070
Sopen07g023120 Sopen07g023130 Sopen07g023190 Sopen07g023570 Sopen07g023690 Sopen07g024000 Sopen07g024210 Sopen07g024240 Sopen07g024250 Sopen07g024290 Sopen07g024370 Sopen07g024850 Sopen07g024960 Sopen07g025200 Sopen07g025350 Sopen07g025360 Sopen07g025390 Sopen07g025480 Sopen07g025550 Sopen07g025580 Sopen07g026090 Sopen07g026220 Sopen07g026530 Sopen07g026690 Sopen07g026720
Sopen07g027650 Sopen07g027660 Sopen07g027720 Sopen07g028230 Sopen07g028610 Sopen07g028630 Sopen07g028930 Sopen07g029740 Sopen07g029760 Sopen07g030090 Sopen07g030100 Sopen07g030160 Sopen07g030520 Sopen07g030640 Sopen07g031160 Sopen07g031650 Sopen07g031710 Sopen07g031730 Sopen07g032000 Sopen07g032010 Sopen07g032410 Sopen07g032430 Sopen07g033110 Sopen07g033660 Sopen07g033710
Sopen07g033800 Sopen07g034200 Sopen07g034600 Sopen07g034650 Sopen07g034660 Sopen08g001030 Sopen08g002110 Sopen08g002130 Sopen08g002190 Sopen08g002550 Sopen08g002610 Sopen08g002700 Sopen08g002860 Sopen08g002900 Sopen08g003150 Sopen08g003220 Sopen08g003510 Sopen08g003700 Sopen08g003710 Sopen08g003770 Sopen08g003810 Sopen08g003910 Sopen08g004390 Sopen08g004770 Sopen08g005620
Sopen08g005840 Sopen08g005880 Sopen08g006730 Sopen08g006810 Sopen08g006980 Sopen08g007330 Sopen08g008110 Sopen08g008120 Sopen08g008150 Sopen08g008240 Sopen08g009480 Sopen08g009710 Sopen08g010090 Sopen08g010280 Sopen08g010720 Sopen08g011400 Sopen08g012890 Sopen08g013100 Sopen08g014490 Sopen08g014640 Sopen08g014970 Sopen08g015400 Sopen08g015840 Sopen08g016070 Sopen08g016430
Sopen08g017040 Sopen08g017430 Sopen08g017440 Sopen08g017450 Sopen08g017730 Sopen08g017860 Sopen08g018050 Sopen08g018260 Sopen08g018480 Sopen08g018820 Sopen08g019020 Sopen08g019710 Sopen08g019860 Sopen08g020150 Sopen08g020270 Sopen08g020730 Sopen08g021090 Sopen08g021280 Sopen08g021480 Sopen08g021600 Sopen08g021650 Sopen08g021830 Sopen08g022070 Sopen08g022290 Sopen08g022520
Sopen08g022530 Sopen08g022920 Sopen08g023990 Sopen08g024130 Sopen08g024240 Sopen08g024570 Sopen08g024580 Sopen08g024730 Sopen08g024740 Sopen08g024750 Sopen08g024950 Sopen08g024980 Sopen08g025060 Sopen08g025250 Sopen08g025280 Sopen08g025730 Sopen08g025740 Sopen08g025940 Sopen08g026100 Sopen08g026190 Sopen08g026280 Sopen08g026570 Sopen08g026790 Sopen08g027050 Sopen08g027430
Sopen08g028400 Sopen08g028780 Sopen08g028860 Sopen08g029250 Sopen08g029280 Sopen08g029890 Sopen08g029940 Sopen08g030010 Sopen08g030410 Sopen08g031210 Sopen08g031260 Sopen08g031300 Sopen08g031470 Sopen09g001100 Sopen09g001490 Sopen09g001640 Sopen09g002080 Sopen09g002500 Sopen09g002790 Sopen09g003040 Sopen09g003560 Sopen09g003580 Sopen09g004130 Sopen09g004160 Sopen09g004560
Sopen09g005080 Sopen09g005270 Sopen09g005640 Sopen09g005840 Sopen09g005910 Sopen09g005930 Sopen09g005990 Sopen09g006100 Sopen09g006820 Sopen09g006910 Sopen09g007070 Sopen09g007240 Sopen09g007310 Sopen09g007760 Sopen09g007930 Sopen09g008470 Sopen09g008580 Sopen09g008650 Sopen09g009460 Sopen09g009770 Sopen09g010040 Sopen09g010880 Sopen09g011350 Sopen09g012030 Sopen09g012420
Sopen09g013020 Sopen09g013160 Sopen09g014290 Sopen09g014630 Sopen09g015070 Sopen09g016050 Sopen09g016860 Sopen09g017490 Sopen09g017680 Sopen09g018300 Sopen09g018550 Sopen09g019290 Sopen09g019340 Sopen09g020110 Sopen09g020510 Sopen09g020800 Sopen09g021140 Sopen09g021150 Sopen09g021240 Sopen09g022170 Sopen09g022330 Sopen09g022800 Sopen09g022810 Sopen09g022990 Sopen09g023150
Sopen09g023170 Sopen09g023710 Sopen09g023780 Sopen09g024060 Sopen09g024290 Sopen09g024920 Sopen09g025550 Sopen09g026530 Sopen09g027090 Sopen09g027180 Sopen09g027290 Sopen09g027380 Sopen09g027430 Sopen09g027450 Sopen09g027510 Sopen09g027590 Sopen09g027650 Sopen09g027950 Sopen09g028350 Sopen09g028710 Sopen09g029020 Sopen09g029130 Sopen09g029200 Sopen09g029270 Sopen09g029430
Sopen09g029530 Sopen09g029600 Sopen09g030060 Sopen09g030210 Sopen09g030360 Sopen09g030500 Sopen09g030670 Sopen09g030880 Sopen09g030890 Sopen09g030990 Sopen09g031530 Sopen09g032210 Sopen09g032590 Sopen09g032880 Sopen09g033320 Sopen09g034210 Sopen09g034440 Sopen09g035000 Sopen09g035010 Sopen09g036070 Sopen10g001100 Sopen10g001440 Sopen10g001460 Sopen10g001580 Sopen10g002430
Sopen10g003520 Sopen10g003560 Sopen10g003580 Sopen10g004040 Sopen10g004340 Sopen10g004600 Sopen10g004610 Sopen10g004700 Sopen10g004800 Sopen10g005030 Sopen10g005460 Sopen10g005560 Sopen10g006010 Sopen10g006510 Sopen10g006660 Sopen10g007100 Sopen10g007480 Sopen10g008410 Sopen10g009850 Sopen10g009900 Sopen10g009910 Sopen10g009990 Sopen10g010630 Sopen10g011810 Sopen10g011830
Sopen10g011960 Sopen10g013070 Sopen10g013090 Sopen10g015320 Sopen10g015350 Sopen10g015430 Sopen10g015700 Sopen10g015710 Sopen10g016040 Sopen10g016510 Sopen10g017740 Sopen10g017800 Sopen10g017830 Sopen10g018560 Sopen10g018960 Sopen10g019080 Sopen10g020090 Sopen10g020300 Sopen10g020310 Sopen10g020970 Sopen10g021270 Sopen10g021380 Sopen10g022610 Sopen10g023200 Sopen10g023490
Sopen10g023790 Sopen10g023800 Sopen10g024060 Sopen10g024120 Sopen10g024290 Sopen10g024450 Sopen10g024650 Sopen10g024950 Sopen10g025530 Sopen10g026220 Sopen10g027070 Sopen10g027320 Sopen10g027330 Sopen10g027390 Sopen10g027420 Sopen10g027640 Sopen10g027960 Sopen10g028580 Sopen10g028720 Sopen10g028810 Sopen10g028820 Sopen10g029370 Sopen10g029390 Sopen10g029400 Sopen10g030210
Sopen10g030670 Sopen10g031150 Sopen10g031680 Sopen10g032080 Sopen10g032610 Sopen10g033330 Sopen10g033390 Sopen10g033440 Sopen10g033520 Sopen10g033600 Sopen10g034040 Sopen10g034070 Sopen10g034090 Sopen10g034120 Sopen10g034370 Sopen10g034430 Sopen10g034850 Sopen10g034890 Sopen10g035040 Sopen10g035110 Sopen10g035130 Sopen10g035670 Sopen10g035770 Sopen11g001240 Sopen11g001290
Sopen11g001690 Sopen11g001920 Sopen11g002060 Sopen11g002390 Sopen11g002540 Sopen11g002820 Sopen11g003240 Sopen11g003250 Sopen11g003530 Sopen11g003650 Sopen11g003760 Sopen11g003770 Sopen11g004560 Sopen11g004930 Sopen11g005120 Sopen11g005410 Sopen11g005420 Sopen11g006430 Sopen11g006730 Sopen11g006840 Sopen11g007060 Sopen11g007420 Sopen11g007570 Sopen11g007620 Sopen11g008160
Sopen11g008680 Sopen11g008780 Sopen11g008950 Sopen11g009420 Sopen11g009430 Sopen11g009520 Sopen11g009680 Sopen11g010470 Sopen11g010510 Sopen11g011090 Sopen11g011640 Sopen11g011910 Sopen11g012220 Sopen11g012490 Sopen11g013330 Sopen11g013380 Sopen11g015360 Sopen11g015400 Sopen11g015440 Sopen11g015730 Sopen11g016700 Sopen11g018870 Sopen11g019060 Sopen11g020320 Sopen11g020600
Sopen11g020990 Sopen11g022000 Sopen11g022150 Sopen11g022170 Sopen11g023220 Sopen11g023920 Sopen11g024530 Sopen11g024860 Sopen11g025250 Sopen11g025420 Sopen11g025500 Sopen11g025580 Sopen11g025620 Sopen11g025710 Sopen11g025800 Sopen11g026040 Sopen11g026190 Sopen11g026250 Sopen11g026960 Sopen11g027440 Sopen11g027900 Sopen11g028300 Sopen11g028320 Sopen11g028400 Sopen11g028710
Sopen11g028960 Sopen11g029300 Sopen11g029670 Sopen11g029800 Sopen11g029990 Sopen11g030510 Sopen11g030520 Sopen11g030820 Sopen12g001120 Sopen12g001710 Sopen12g002060 Sopen12g002220 Sopen12g002650 Sopen12g002700 Sopen12g002710 Sopen12g003080 Sopen12g003180 Sopen12g003710 Sopen12g003770 Sopen12g003940 Sopen12g004580 Sopen12g004870 Sopen12g005690 Sopen12g005960 Sopen12g006090
Sopen12g006120 Sopen12g006190 Sopen12g006360 Sopen12g006920 Sopen12g006970 Sopen12g007050 Sopen12g007130 Sopen12g007230 Sopen12g007620 Sopen12g007640 Sopen12g007680 Sopen12g007860 Sopen12g008320 Sopen12g009550 Sopen12g009630 Sopen12g009740 Sopen12g011220 Sopen12g011940 Sopen12g012050 Sopen12g013610 Sopen12g013960 Sopen12g014050 Sopen12g014610 Sopen12g014620 Sopen12g014740
Sopen12g015280 Sopen12g015730 Sopen12g016250 Sopen12g016590 Sopen12g016680 Sopen12g018270 Sopen12g019030 Sopen12g019880 Sopen12g021050 Sopen12g022330 Sopen12g022390 Sopen12g022410 Sopen12g022520 Sopen12g022870 Sopen12g022920 Sopen12g022990 Sopen12g023170 Sopen12g023400 Sopen12g023670 Sopen12g024550 Sopen12g024580 Sopen12g025020 Sopen12g025030 Sopen12g025210 Sopen12g025670
Sopen12g025960 Sopen12g026150 Sopen12g027240 Sopen12g027470 Sopen12g027790 Sopen12g028010 Sopen12g028490 Sopen12g029250 Sopen12g029270 Sopen12g029310 Sopen12g029390 Sopen12g029490 Sopen12g030000 Sopen12g030100 Sopen12g030540 Sopen12g030550 Sopen12g031000 Sopen12g031010 Sopen12g031310 Sopen12g031480 Sopen12g031490 Sopen12g031810 Sopen12g031920 Sopen12g032070 Sopen12g032080
Sopen12g032350 Sopen12g032390 Sopen12g032710 Sopen12g033270 Sopen12g033580 Sopen12g033600 Sopen12g033670 Sopen12g033990 Sopen12g034550 Sopen12g034670

Regulon: Sopen01g039210 targets
